Amino acid metabolism > biosynthesis > aspartate family > asparagine > omega-amidase
Oryza sativa ssp. japonica, MapMan bin assignment (PLAZA 5.0)

Identifier: 4.1.2.1.4
Parent bin: Amino acid metabolism > biosynthesis > aspartate family > asparagine

Genes assigned to this bin (2):
- OsCPA3
- LOC4331798 (omega-amidase, chloroplastic)
